Organism: Ligilactobacillus salivarius, genome GCF_900094615.1 (Bacilli); 5 of 10 orthologous groups of one pathway present.

- ThrA, Homoserine dehydrogenase (COG0460; EC 1.1.1.3): BQ1177_RS02995 (WP_087118408.1, 428 aa)
  (1) L-homoserine + NAD(+) = L-aspartate 4-semialdehyde + NADH + H(+). (2) L-homoserine + NADP(+) = L-aspartate 4-semialdehyde + NADPH + H(+)
- MetA, Homoserine O-succinyltransferase (COG1897; EC 2.3.1.46): BQ1177_RS04025 (WP_034983002.1, 268 aa), BQ1177_RS04065 (WP_231923746.1, 46 aa)
  L-homoserine + succinyl-CoA = O-succinyl-L-homoserine + CoA
- MetC, Cystathionine gamma-synthase (COG0626; EC 2.5.1.48): BQ1177_RS04415 (WP_047034891.1, 380 aa)
  O-succinyl-L-homoserine + L-cysteine = L,L-cystathionine + succinate + H(+)
- MetE, Methionine synthase II (cobalamin-independent) (COG0620; EC 2.1.1.14): BQ1177_RS04070 (WP_087118475.1, 377 aa), BQ1177_RS04930 (WP_087118714.1, 374 aa)
  5-methyltetrahydropteroyltri-L-glutamate + L-homocysteine = tetrahydropteroyltri-L-glutamate + L-methionine
- MetK, S-adenosylmethionine synthetase (COG0192; EC 2.5.1.6): BQ1177_RS06720 (WP_003702461.1, 396 aa)
  L-methionine + ATP + H2O = S-adenosyl-L-methionine + phosphate + diphosphate
Not found in this genome: MET2 (COG2021), MET17 (COG2873), MetH1 (COG0646), MetH2 (COG1410), MetK2 (COG1812)

Pathway or system: Methionine biosynthesis.
